Pathway: Phenylalanine metabolism - Rhizobium hidalgonense
KEGG pathway rhid00360
Organism: Rhizobium hidalgonense (Prokaryotes > Bacteria > Alphaproteobacteria > Rhizobium)
Derived from the reference map by orthology, which does not show that the pathway is active here.
Class: Metabolism > Amino acid metabolism

Reactions:
* trans-Cinnamate => cis-3-(3-Carboxyethenyl)-3,5-cyclohexadiene-1,2-diol. trans-Cinnamate + Oxygen + NADH + H+ <=> cis-3-(3-Carboxyethenyl)-3,5-cyclohexadiene-1,2-diol + NAD+ (R06783, EC 1.14.12.19). Catalysed by 3-phenylpropionate/trans-cinnamate dioxygenase ferredoxin reductase component: FFM81_007970, FFM81_014200, FFM81_027000, FFM81_030390; 3-phenylpropionate/trans-cinnamate dioxygenase ferredoxin component: FFM81_007975, FFM81_027025, FFM81_030395.
* trans-3-Hydroxycinnamate => trans-2,3-Dihydroxycinnamate. trans-3-Hydroxycinnamate + Oxygen + NADH + H+ <=> trans-2,3-Dihydroxycinnamate + H2O + NAD+ (R06787, EC 1.14.13.127). Catalysed by 3-(3-hydroxy-phenyl)propionate hydroxylase: FFM81_027500.
* 5-Carboxy-2-pentenoyl-CoA => (3S)-3-Hydroxyadipyl-CoA. 5-Carboxy-2-pentenoyl-CoA + H2O <=> (3S)-3-Hydroxyadipyl-CoA (R06942, EC 4.2.1.17). Catalysed by enoyl-CoA hydratase: FFM81_019295.
* (3S)-3-Hydroxyadipyl-CoA => 3-Oxoadipyl-CoA. (3S)-3-Hydroxyadipyl-CoA + NAD+ <=> 3-Oxoadipyl-CoA + NADH + H+ (R06941, EC 1.1.1.157). Catalysed by 3-hydroxybutyryl-CoA dehydrogenase: FFM81_001940.
* 3-(3-Hydroxyphenyl)propanoic acid => 3-(2,3-Dihydroxyphenyl)propanoate. 3-(3-Hydroxyphenyl)propanoic acid + Oxygen + NADH + H+ <=> 3-(2,3-Dihydroxyphenyl)propanoate + H2O + NAD+ (R06786, EC 1.14.13.127). Catalysed by 3-(3-hydroxy-phenyl)propionate hydroxylase: FFM81_027500.
* Phenylpropanoate => cis-3-(Carboxy-ethyl)-3,5-cyclo-hexadiene-1,2-diol. Phenylpropanoate + Oxygen + NADH + H+ <=> cis-3-(Carboxy-ethyl)-3,5-cyclo-hexadiene-1,2-diol + NAD+ (R06782, EC 1.14.12.19). Catalysed by 3-phenylpropionate/trans-cinnamate dioxygenase ferredoxin reductase component: FFM81_007970, FFM81_014200, FFM81_027000, FFM81_030390; 3-phenylpropionate/trans-cinnamate dioxygenase ferredoxin component: FFM81_007975, FFM81_027025, FFM81_030395.
* Phenylpyruvate <=> L-Phenylalanine. L-Phenylalanine + 2-Oxoglutarate <=> Phenylpyruvate + L-Glutamate (R00694, EC 2.6.1.1, 2.6.1.57, 2.6.1.9). Catalysed by aspartate aminotransferase: FFM81_022160, FFM81_006175; histidinol-phosphate aminotransferase: FFM81_000440, FFM81_001855, FFM81_014280; aromatic-amino-acid transaminase: FFM81_023900.
* D-Phenylalanine => Phenylpyruvate. D-Phenylalanine + H2O + Quinone <=> Phenylpyruvate + Ammonia + Hydroquinone (R01374, EC 1.4.5.1). Catalysed by D-amino-acid dehydrogenase: FFM81_024955.
* Phenylpyruvate => 2-Hydroxyphenylacetate. Phenylpyruvate + Oxygen <=> 2-Hydroxyphenylacetate + CO2 (R01372, EC 1.13.11.27). Catalysed by 4-hydroxyphenylpyruvate dioxygenase: hppD (FFM81_012350).
* D-Phenylalanine <=> Phenylpyruvate. D-Phenylalanine + 2-Oxoglutarate <=> Phenylpyruvate + D-Glutamate (R01582, EC 2.6.1.21). Catalysed by D-alanine transaminase: FFM81_011255.
* 2-Phenylacetamide => Phenylacetic acid. 2-Phenylacetamide + H2O <=> Phenylacetic acid + Ammonia (R02540, EC 3.5.1.4). Catalysed by amidase: FFM81_021480, FFM81_021605.
* L-Phenylalanine => N-Acetyl-L-phenylalanine. Acetyl-CoA + L-Phenylalanine <=> CoA + N-Acetyl-L-phenylalanine (R00693, EC 2.3.1.53). Catalysed by L-phenylalanine/L-methionine N-acetyltransferase: FFM81_006985.
* L-Phenylalanine => 2-Phenylacetamide. L-Phenylalanine + Oxygen <=> 2-Phenylacetamide + CO2 (R00698, EC 1.11.1.21). Catalysed by catalase-peroxidase: katG (FFM81_021655).
* Phenethylamine <=> Phenylacetaldehyde. Phenethylamine + Oxygen + H2O <=> Phenylacetaldehyde + Ammonia + Hydrogen peroxide (R02613, EC 1.4.3.4). Catalysed by monoamine oxidase: FFM81_029835.
* L-Phenylalanine => L-Tyrosine. Tetrahydrobiopterin + L-Phenylalanine + Oxygen <=> Dihydrobiopterin + L-Tyrosine + H2O (R01795, EC 1.14.16.1). Catalysed by phenylalanine-4-hydroxylase: FFM81_012365.
* Phenylethyl alcohol <=> Phenylacetaldehyde. Phenylethyl alcohol + NAD+ <=> Phenylacetaldehyde + NADH + H+ (R02611, EC 1.1.1.90). Catalysed by aryl-alcohol dehydrogenase: FFM81_024605.
